Gut microbiome atlas model msp_1272: Galactose metabolism
Organism: unclassified Muribaculaceae (metagenomic species pangenome msp_1272)
6 reactions.
The model file names no subsystems; reactions are grouped by the subsystem or pathway that their identifiers have in BiGG, VMH, KEGG or MetaCyc, so a group may be only a fragment of its pathway.

1. UDPglucose 4-epimerase (rxn00214), EC 5.1.3.2
   UDP-glucose <=> UDP-galactose  (cytosol)

2. alpha-D-Glucoside glucohydrolase (rxn00575), EC 3.2.1.20, 3.2.1.26, 3.2.1.48
   H2O + Sucrose => D-Glucose + D-Fructose  (cytosol)

3. ATP:D-tagatose-6-phosphate 1-phosphotransferase (rxn02314), EC 2.7.1.11, 2.7.1.144, 2.7.1.145, 2.7.1.56
   ATP + D-Tagatose 6-phosphate => ADP + D-Tagatose 1,6-biphosphate  (cytosol)

4. ITP:D-Tagatose 6-phosphate 1-phosphotransferase (rxn02317), EC 2.7.1.11
   ITP + D-Tagatose 6-phosphate <=> IDP + D-Tagatose 1,6-biphosphate  (cytosol)

5. CTP:D-Tagatose 6-phosphate 1-phosphotransferase (rxn02315), EC 2.7.1.11
   CTP + D-Tagatose 6-phosphate => CDP + D-Tagatose 1,6-biphosphate  (cytosol)

6. UTP:D-Tagatose 6-phosphate 1-phosphotransferase (rxn02316), EC 2.7.1.11
   UTP + D-Tagatose 6-phosphate => UDP + D-Tagatose 1,6-biphosphate  (cytosol)